Purine metabolism - Microbacterium lemovicicum
KEGG pathway mlv00230
Organism: Microbacterium lemovicicum (Prokaryotes > Bacteria > Actinomycetota > Microbacterium)
Projected from a reference pathway through KEGG orthologs, so not all of it need apply to this organism.
Class: Metabolism > Nucleotide metabolism

[De novo purine biosynthesis, PRPP + glutamine => IMP (module M00048, complete in this genome)]
1. 5-Phospho-alpha-D-ribose 1-diphosphate + L-Glutamine => 5-Phosphoribosylamine. 5-Phosphoribosylamine + Diphosphate + L-Glutamate <=> L-Glutamine + 5-Phospho-alpha-D-ribose 1-diphosphate + H2O (R01072, EC 2.4.2.14). Catalysed by amidophosphoribosyltransferase: purF (CVS47_00128).
2. 5-Phosphoribosylamine => 5'-Phosphoribosylglycinamide. ATP + 5-Phosphoribosylamine + Glycine <=> ADP + Orthophosphate + 5'-Phosphoribosylglycinamide (R04144, EC 6.3.4.13). Catalysed by phosphoribosylamine---glycine ligase: purD (CVS47_00122).
3. 5'-Phosphoribosylglycinamide => 5'-Phosphoribosyl-N-formylglycinamide. 10-Formyltetrahydrofolate + 5'-Phosphoribosylglycinamide <=> Tetrahydrofolate + 5'-Phosphoribosyl-N-formylglycinamide (R04325, EC 2.1.2.2). Catalysed by phosphoribosylglycinamide formyltransferase 1: purN (CVS47_00626).
4. 5'-Phosphoribosyl-N-formylglycinamide => 2-(Formamido)-N1-(5'-phosphoribosyl)acetamidine. ATP + 5'-Phosphoribosyl-N-formylglycinamide + L-Glutamine + H2O <=> ADP + Orthophosphate + 2-(Formamido)-N1-(5'-phosphoribosyl)acetamidine + L-Glutamate (R04463, EC 6.3.5.3). Catalysed by phosphoribosylformylglycinamidine synthase subunit PurS: purS (CVS47_00109); phosphoribosylformylglycinamidine synthase subunit PurQ / glutaminase: purQ (CVS47_00108); phosphoribosylformylglycinamidine synthase subunit PurL: purL (CVS47_00079).
5. 2-(Formamido)-N1-(5'-phosphoribosyl)acetamidine => Aminoimidazole ribotide. ATP + 2-(Formamido)-N1-(5'-phosphoribosyl)acetamidine <=> ADP + Orthophosphate + Aminoimidazole ribotide (R04208, EC 6.3.3.1). Catalysed by phosphoribosylformylglycinamidine cyclo-ligase: purM (CVS47_00127).
6. Aminoimidazole ribotide => 5-Carboxyamino-1-(5-phospho-D-ribosyl)imidazole. ATP + Aminoimidazole ribotide + HCO3- <=> ADP + Orthophosphate + 5-Carboxyamino-1-(5-phospho-D-ribosyl)imidazole (R07404, EC 6.3.4.18). Catalysed by 5-(carboxyamino)imidazole ribonucleotide synthase: purK (CVS47_00733).
7. 5-Carboxyamino-1-(5-phospho-D-ribosyl)imidazole <=> 1-(5-Phospho-D-ribosyl)-5-amino-4-imidazolecarboxylate (R07405, EC 5.4.99.18). Catalysed by 5-(carboxyamino)imidazole ribonucleotide mutase: purE (CVS47_00734).
8. 1-(5-Phospho-D-ribosyl)-5-amino-4-imidazolecarboxylate <=> 1-(5'-Phosphoribosyl)-5-amino-4-(N-succinocarboxamide)-imidazole. ATP + 1-(5-Phospho-D-ribosyl)-5-amino-4-imidazolecarboxylate + L-Aspartate <=> ADP + Orthophosphate + 1-(5'-Phosphoribosyl)-5-amino-4-(N-succinocarboxamide)-imidazole (R04591, EC 6.3.2.6). Catalysed by phosphoribosylaminoimidazole-succinocarboxamide synthase: purC (CVS47_00118).
9. 1-(5'-Phosphoribosyl)-5-amino-4-(N-succinocarboxamide)-imidazole <=> 1-(5'-Phosphoribosyl)-5-amino-4-imidazolecarboxamide. 1-(5'-Phosphoribosyl)-5-amino-4-(N-succinocarboxamide)-imidazole <=> Fumarate + 1-(5'-Phosphoribosyl)-5-amino-4-imidazolecarboxamide (R04559, EC 4.3.2.2). Catalysed by adenylosuccinate lyase: purB (CVS47_03257).
10. 1-(5'-Phosphoribosyl)-5-amino-4-imidazolecarboxamide => 1-(5'-Phosphoribosyl)-5-formamido-4-imidazolecarboxamide. 10-Formyltetrahydrofolate + 1-(5'-Phosphoribosyl)-5-amino-4-imidazolecarboxamide <=> Tetrahydrofolate + 1-(5'-Phosphoribosyl)-5-formamido-4-imidazolecarboxamide (R04560, EC 2.1.2.3). Catalysed by phosphoribosylaminoimidazolecarboxamide formyltransferase / IMP cyclohydrolase: purH (CVS47_00627).
11. 1-(5'-Phosphoribosyl)-5-formamido-4-imidazolecarboxamide <=> IMP. IMP + H2O <=> 1-(5'-Phosphoribosyl)-5-formamido-4-imidazolecarboxamide (R01127, EC 3.5.4.10). Catalysed by phosphoribosylaminoimidazolecarboxamide formyltransferase / IMP cyclohydrolase: purH.

[Guanine ribonucleotide biosynthesis, IMP => GDP,GTP (module M00050, complete in this genome)]
1. IMP => Xanthosine 5'-phosphate. IMP + NAD+ + H2O <=> Xanthosine 5'-phosphate + NADH + H+ (R01130, EC 1.1.1.205). Catalysed by IMP dehydrogenase: guaB (CVS47_00545), CVS47_00547.
2. Xanthosine 5'-phosphate => GMP. ATP + Xanthosine 5'-phosphate + Ammonia <=> AMP + Diphosphate + GMP (R01230, EC 6.3.5.2). Catalysed by GMP synthase (glutamine-hydrolysing): CVS47_00374, guaA_1 (CVS47_00550), guaA_2 (CVS47_01142). Alternatively: ATP + Xanthosine 5'-phosphate + L-Glutamine + H2O <=> AMP + Diphosphate + GMP + L-Glutamate (R01231, EC 6.3.5.2). Catalysed by GMP synthase (glutamine-hydrolysing): CVS47_00374, guaA_1, guaA_2.
3. GMP <=> GDP. ATP + GMP <=> ADP + GDP (R00332, EC 2.7.4.8). Catalysed by guanylate kinase: gmk (CVS47_01361).
4. GDP <=> GTP. ATP + GDP <=> ADP + GTP (R00330, EC 2.7.4.6). Catalysed by nucleoside-diphosphate kinase: ndkA (CVS47_01557).

[Adenine ribonucleotide biosynthesis, IMP => ADP,ATP (module M00049, complete in this genome)]
1. IMP => N6-(1,2-Dicarboxyethyl)-AMP. GTP + IMP + L-Aspartate <=> GDP + Orthophosphate + N6-(1,2-Dicarboxyethyl)-AMP (R01135, EC 6.3.4.4). Catalysed by adenylosuccinate synthase: purA (CVS47_00063).
2. N6-(1,2-Dicarboxyethyl)-AMP => AMP. N6-(1,2-Dicarboxyethyl)-AMP <=> Fumarate + AMP (R01083, EC 4.3.2.2). Catalysed by adenylosuccinate lyase: purB.
3. AMP <=> ADP. ATP + AMP <=> 2 ADP (R00127, EC 2.7.4.3). Catalysed by adenylate kinase: adk (CVS47_00464).
4. ADP <=> ATP. ATP + NDP <=> ADP + Nucleoside triphosphate (R00331, EC 2.7.4.6). Catalysed by nucleoside-diphosphate kinase: ndkA.

[Deoxyribonucleotide biosynthesis, ADP/GDP/CDP/UDP => dATP/dGTP/dCTP/dUTP (module M00053, complete in this genome)]
1. ADP => dADP. dADP + Thioredoxin disulfide + H2O <=> Thioredoxin + ADP (R02017, EC 1.17.4.1). Catalysed by ribonucleoside-diphosphate reductase alpha chain: nrdE1 (CVS47_02044); ribonucleoside-diphosphate reductase beta chain: nrdF2 (CVS47_02043).
2. dADP <=> dATP. ATP + dADP <=> ADP + dATP (R01137, EC 2.7.4.6). Catalysed by nucleoside-diphosphate kinase: ndkA.
3. New starting compound: GDP => dGDP. dGDP + Thioredoxin disulfide + H2O <=> GDP + Thioredoxin (R02019, EC 1.17.4.1). Catalysed by ribonucleoside-diphosphate reductase alpha chain: nrdE1; ribonucleoside-diphosphate reductase beta chain: nrdF2.
4. dGDP <=> dGTP. ATP + dGDP <=> ADP + dGTP (R01857, EC 2.7.4.6). Catalysed by nucleoside-diphosphate kinase: ndkA.
5. New starting compound: CDP => dCDP. dCDP + Thioredoxin disulfide + H2O <=> Thioredoxin + CDP (R02024, EC 1.17.4.1). Catalysed by ribonucleoside-diphosphate reductase alpha chain: nrdE1; ribonucleoside-diphosphate reductase beta chain: nrdF2.
6. dCDP => dCTP. ATP + dCDP <=> ADP + dCTP (R02326, EC 2.7.4.6). Catalysed by nucleoside-diphosphate kinase: ndkA.
7. New starting compound: UDP => dUDP. dUDP + Thioredoxin disulfide + H2O <=> Thioredoxin + UDP (R02018, EC 1.17.4.1). Catalysed by ribonucleoside-diphosphate reductase alpha chain: nrdE1; ribonucleoside-diphosphate reductase beta chain: nrdF2.
8. dUDP => dUTP. ATP + dUDP <=> ADP + dUTP (R02331, EC 2.7.4.6). Catalysed by nucleoside-diphosphate kinase: ndkA.

[Purine degradation, xanthine => urea (module M00546, partly present)]
1. Xanthine => Urate. Reaction R02103 or R02107. No gene is listed for this step.
2. Urate => 5-Hydroxyisourate. Urate + Oxygen + H2O <=> 5-Hydroxyisourate + Hydrogen peroxide (R02106, EC 1.7.3.3). Catalysed by urate oxidase: uox (CVS47_02416).
3. 5-Hydroxyisourate => 5-Hydroxy-2-oxo-4-ureido-2,5-dihydro-1H-imidazole-5-carboxylate. 5-Hydroxyisourate + H2O <=> 5-Hydroxy-2-oxo-4-ureido-2,5-dihydro-1H-imidazole-5-carboxylate (R06601, EC 3.5.2.17). Catalysed by 5-hydroxyisourate hydrolase: hiuH (CVS47_02415).
4. 5-Hydroxy-2-oxo-4-ureido-2,5-dihydro-1H-imidazole-5-carboxylate => (S)-Allantoin. 5-Hydroxy-2-oxo-4-ureido-2,5-dihydro-1H-imidazole-5-carboxylate <=> (S)-Allantoin + CO2 (R06604, EC 4.1.1.97). Catalysed by 2-oxo-4-hydroxy-4-carboxy-5-ureidoimidazoline decarboxylase: uao (CVS47_02414).
5. (S)-Allantoin <=> Allantoate. (S)-Allantoin + H2O <=> Allantoate (R02425, EC 3.5.2.5). Catalysed by allantoinase: allB (CVS47_02413).
6. Allantoate <=> Urea. Reaction R02422. No gene is listed for this step.

[Adenine ribonucleotide degradation, AMP => Urate (module M00958, partly present)]
1. AMP => IMP. Reaction R00181. No gene is listed for this step.
2. IMP => Inosine. IMP + H2O <=> Inosine + Orthophosphate (R01126, EC 3.1.3.5). Catalysed by 5'-nucleotidase: yhcR_1 (CVS47_01222), CVS47_01529, yhcR_2 (CVS47_03012); 5'-nucleotidase: nagD (CVS47_03155).
3. From the substrate of step 1: AMP => Adenosine. AMP + H2O <=> Adenosine + Orthophosphate (R00183, EC 3.1.3.5). Catalysed by 5'-nucleotidase: yhcR_1, CVS47_01529, yhcR_2; 5'-nucleotidase: nagD.
4. Adenosine => Inosine. Adenosine + H2O <=> Inosine + Ammonia (R01560, EC 3.5.4.4). Catalysed by adenosine deaminase: add (CVS47_00708).
5. Inosine <=> Hypoxanthine. Inosine + Orthophosphate <=> Hypoxanthine + alpha-D-Ribose 1-phosphate (R01863, EC 2.4.2.1). Catalysed by purine-nucleoside phosphorylase: punA (CVS47_00720).
6. Hypoxanthine => Xanthine. Reaction R01768 or R01769. No gene is listed for this step.
7. Xanthine => Urate. Reaction R02103 or R02107. No gene is listed for this step.

[Guanine ribonucleotide degradation, GMP => Urate (module M00959, partly present)]
1. GMP => Guanosine. GMP + H2O <=> Guanosine + Orthophosphate (R01227, EC 3.1.3.5). Catalysed by 5'-nucleotidase: yhcR_1, CVS47_01529, yhcR_2; 5'-nucleotidase: nagD.
2. Guanosine <=> Guanine. Guanosine + Orthophosphate <=> Guanine + alpha-D-Ribose 1-phosphate (R02147, EC 2.4.2.1). Catalysed by purine-nucleoside phosphorylase: punA.
3. Guanine => Xanthine. Reaction R01676. No gene is listed for this step.
4. Xanthine => Urate. Reaction R02103 or R02107. No gene is listed for this step.

[Further reactions]
D-Ribose 5-phosphate => 5-Phospho-alpha-D-ribose 1-diphosphate. ATP + D-Ribose 5-phosphate <=> AMP + 5-Phospho-alpha-D-ribose 1-diphosphate (R01049, EC 2.7.6.1). Catalysed by ribose-phosphate pyrophosphokinase: prs (CVS47_01982).
1-(5'-Phosphoribosyl)-5-amino-4-imidazolecarboxamide <=> 5-Amino-4-imidazolecarboxyamide. 1-(5'-Phosphoribosyl)-5-amino-4-imidazolecarboxamide + Diphosphate <=> 5-Amino-4-imidazolecarboxyamide + 5-Phospho-alpha-D-ribose 1-diphosphate (R04378, EC 2.4.2.7). Catalysed by adenine phosphoribosyltransferase: apt (CVS47_00105).
Adenine => Hypoxanthine. Adenine + H2O <=> Hypoxanthine + Ammonia (R01244, EC 3.5.4.2). Catalysed by adenine deaminase: CVS47_02403.
Hypoxanthine => IMP. IMP + Diphosphate <=> Hypoxanthine + 5-Phospho-alpha-D-ribose 1-diphosphate (R01132, EC 2.4.2.8). Catalysed by hypoxanthine phosphoribosyltransferase: hpt (CVS47_00227).
Adenine <=> Deoxyadenosine. Deoxyadenosine + Orthophosphate <=> Adenine + 2-Deoxy-D-ribose 1-phosphate (R02557, EC 2.4.2.1). Catalysed by purine-nucleoside phosphorylase: punA.
dAMP <=> dADP. ATP + dAMP <=> ADP + dADP (R01547, EC 2.7.4.3). Catalysed by adenylate kinase: adk.
dAMP <=> Deoxyadenosine. dAMP + H2O <=> Deoxyadenosine + Orthophosphate (R02088, EC 3.1.3.5). Catalysed by 5'-nucleotidase: yhcR_1, CVS47_01529, yhcR_2; 5'-nucleotidase: nagD.
Deoxyadenosine => Deoxyinosine. Deoxyadenosine + H2O <=> Deoxyinosine + Ammonia (R02556, EC 3.5.4.4). Catalysed by adenosine deaminase: add.
Deoxyinosine <=> Hypoxanthine. Deoxyinosine + Orthophosphate <=> Hypoxanthine + 2-Deoxy-D-ribose 1-phosphate (R02748, EC 2.4.2.1). Catalysed by purine-nucleoside phosphorylase: punA.
AMP <=> Adenine. AMP + Diphosphate <=> Adenine + 5-Phospho-alpha-D-ribose 1-diphosphate (R00190, EC 2.4.2.7). Catalysed by adenine phosphoribosyltransferase: apt.
Adenosine <=> Adenine. Adenosine + Orthophosphate <=> Adenine + alpha-D-Ribose 1-phosphate (R01561, EC 2.4.2.1). Catalysed by purine-nucleoside phosphorylase: punA.
Xanthine => Xanthosine 5'-phosphate. Xanthosine 5'-phosphate + Diphosphate <=> Xanthine + 5-Phospho-alpha-D-ribose 1-diphosphate (R02142, EC 2.4.2.8). Catalysed by hypoxanthine phosphoribosyltransferase: hpt.
Xanthosine 5'-phosphate => Xanthosine. Xanthosine 5'-phosphate + H2O <=> Xanthosine + Orthophosphate (R02719, EC 3.1.3.5). Catalysed by 5'-nucleotidase: yhcR_1, CVS47_01529, yhcR_2; 5'-nucleotidase: nagD.
Xanthosine <=> Xanthine. Xanthosine + Orthophosphate <=> Xanthine + alpha-D-Ribose 1-phosphate (R02297, EC 2.4.2.1). Catalysed by purine-nucleoside phosphorylase: punA.
Allantoate => (S)-Ureidoglycine. Allantoate + H2O <=> (S)-Ureidoglycine + Ammonia + CO2 (R02423, EC 3.5.3.9). Catalysed by allantoate deiminase: amaB (CVS47_02409).
(S)-Ureidoglycine => Glycine + Oxalureate. (S)-Ureidoglycine + Glyoxylate <=> Glycine + Oxalureate (R10908, EC 2.6.1.112). Catalysed by (S)-ureidoglycine---glyoxylate transaminase: pucG (CVS47_02410).
ADP => P1,P4-Bis(5'-adenosyl)tetraphosphate. ADP + ATP <=> Orthophosphate + P1,P4-Bis(5'-adenosyl)tetraphosphate (R00126, EC 2.7.7.53). Catalysed by ATP adenylyltransferase: CVS47_01404.
3',5'-Cyclic AMP => AMP. 3',5'-Cyclic AMP + H2O <=> AMP (R00191, EC 3.1.4.53). Catalysed by 3',5'-cyclic-AMP phosphodiesterase: cpdA_1 (CVS47_01011), cpdA_2 (CVS47_01996).
GMP => IMP. IMP + Ammonia + NADP+ <=> GMP + NADPH + H+ (R01134, EC 1.7.1.7). Catalysed by GMP reductase: guaB1 (CVS47_00810).
Guanine => GMP. GMP + Diphosphate <=> Guanine + 5-Phospho-alpha-D-ribose 1-diphosphate (R01229, EC 2.4.2.8). Catalysed by hypoxanthine phosphoribosyltransferase: hpt.
dGTP => dGMP. dGTP + H2O <=> dGMP + Diphosphate (R01855, EC 3.6.1.-). Catalysed by XTP/dITP diphosphohydrolase: CVS47_01785.
dGMP <=> Deoxyguanosine. dGMP + H2O <=> Deoxyguanosine + Orthophosphate (R01968, EC 3.1.3.5). Catalysed by 5'-nucleotidase: yhcR_1, CVS47_01529, yhcR_2; 5'-nucleotidase: nagD.
dGMP <=> dGDP. ATP + dGMP <=> ADP + dGDP (R02090, EC 2.7.4.8). Catalysed by guanylate kinase: gmk.
N6-Succino-2-amino-2'-deoxyadenylate => dZMP. N6-Succino-2-amino-2'-deoxyadenylate <=> dZMP + Fumarate (R12851, EC 4.3.2.2). Catalysed by adenylosuccinate lyase: purB.
dZMP => dZDP. dZMP + ATP <=> dZDP + ADP (R12852, EC 2.7.4.8). Catalysed by guanylate kinase: gmk.
dZDP => dZTP. dZDP + ATP <=> dZTP + ADP (R12853, EC 2.7.4.6). Catalysed by nucleoside-diphosphate kinase: ndkA.
Deoxyguanosine <=> Guanine. Deoxyguanosine + Orthophosphate <=> Guanine + 2-Deoxy-D-ribose 1-phosphate (R01969, EC 2.4.2.1). Catalysed by purine-nucleoside phosphorylase: punA.
dGTP => Deoxyguanosine. dGTP + H2O <=> Deoxyguanosine + Triphosphate (R01856, EC 3.1.5.1). Catalysed by dGTPase: dgt (CVS47_01505).
GTP => Guanosine 3'-diphosphate 5'-triphosphate. ATP + GTP <=> AMP + Guanosine 3'-diphosphate 5'-triphosphate (R00429, EC 2.7.6.5). Catalysed by GTP diphosphokinase / guanosine-3',5'-bis(diphosphate) 3'-diphosphatase: relA (CVS47_01391); GTP pyrophosphokinase: ywaC (CVS47_00475).
Guanosine 3'-diphosphate 5'-triphosphate <=> Guanosine 3',5'-bis(diphosphate). Guanosine 3'-diphosphate 5'-triphosphate + H2O <=> Guanosine 3',5'-bis(diphosphate) + Orthophosphate (R03409, EC 3.6.1.11, 3.6.1.40). Catalysed by exopolyphosphatase / guanosine-5'-triphosphate,3'-diphosphate pyrophosphatase: ppx (CVS47_00512).
Guanosine 3',5'-bis(diphosphate) <=> GDP. Guanosine 3',5'-bis(diphosphate) + H2O <=> GDP + Diphosphate (R00336, EC 3.1.7.2). Catalysed by GTP diphosphokinase / guanosine-3',5'-bis(diphosphate) 3'-diphosphatase: relA.
IDP <=> ITP. ATP + IDP <=> ADP + ITP (R00722, EC 2.7.4.6). Catalysed by nucleoside-diphosphate kinase: ndkA.
ITP => IMP. ITP + H2O <=> IMP + Diphosphate (R00720, EC 3.6.1.66). Catalysed by XTP/dITP diphosphohydrolase: CVS47_01785.
alpha-D-Ribose 1-phosphate <=> D-Ribose 5-phosphate (R01057, EC 5.4.2.2). Catalysed by phosphoglucomutase: pgm (CVS47_02857).
XTP => Xanthosine 5'-phosphate. XTP + H2O <=> Xanthosine 5'-phosphate + Diphosphate (R02720, EC 3.6.1.66). Catalysed by XTP/dITP diphosphohydrolase: CVS47_01785.
dIDP <=> dITP. ATP + dIDP <=> ADP + dITP (R03530, EC 2.7.4.6). Catalysed by nucleoside-diphosphate kinase: ndkA.
dITP => 2'-Deoxyinosine 5'-phosphate. dITP + H2O <=> 2'-Deoxyinosine 5'-phosphate + Diphosphate (R03531, EC 3.6.1.66). Catalysed by XTP/dITP diphosphohydrolase: CVS47_01785.
Adenylyl sulfate => P1,P4-Bis(5'-adenosyl)tetraphosphate. Adenylyl sulfate + ATP <=> Sulfate + P1,P4-Bis(5'-adenosyl)tetraphosphate (R01618, EC 2.7.7.53). Catalysed by ATP adenylyltransferase: CVS47_01404.

[Modules complete in this genome]
De novo purine biosynthesis, PRPP + glutamine => IMP (M00048)
Adenine ribonucleotide biosynthesis, IMP => ADP,ATP (M00049)
Guanine ribonucleotide biosynthesis, IMP => GDP,GTP (M00050)
Deoxyribonucleotide biosynthesis, ADP/GDP/CDP/UDP => dATP/dGTP/dCTP/dUTP (M00053)
PRPP biosynthesis, ribose-5P => PRPP (M00005)
